Organism: Acromyrmex heyeri. Proteins placed by automatic annotation (unreviewed entries).

Other members. Genes: Pmvk (G6Z77_0013076, A0A836EDR3), Mvk_0 (G6Z77_0015919, A0A836K283)

Pathway: isopentenyl diphosphate biosynthesis via mevalonate pathway (isoprenoid biosynthesis) in Acromyrmex heyeri.
